nivalenol biosynthesis in Penicillium solitum
Subsystem of Psolitum (Penicillium-GEMs), a genome-scale metabolic model of Penicillium solitum. It holds 3 reactions and 4 genes.
The model file names no subsystems; reactions are grouped by the subsystem or pathway that their identifiers have in BiGG, VMH, KEGG or MetaCyc, so a group may be only a fragment of its pathway.

reaction | equation | compartment | EC | gene rule | PMID
RXN-17051: 3,15-acetyldeoxynivalenol 4-hydroxylase | 3,15-acetyldeoxynivalenol + H+ + oxygen + NADPH => NADP+ + 3,15-diacetylnivalenol + H2O | CCO-CYTOSOL | - | PENSP10T00000001031 | -
RXN-17052: 3,15-diacetylnivalenol acetyltransferase | acetyl-CoA + 3,15-diacetylnivalenol => CoA + 3,4,15-triacetylnivalenol | CCO-CYTOSOL | - | PENSP10T00000005627 or PENSP10T00000010221 | -
RXN-17053: 3,4,15-triacetylnivalenol 3-esterase | H2O + 3,4,15-triacetylnivalenol => acetate + 4,15-diacetylnivalenol + H+ | CCO-CYTOSOL | - | PENSP10T00000011096 | -